Organism: Tranquillimonas rosea. Proteins placed by automatic annotation (unreviewed entries).

Member: trehalose-phosphatase (EC 3.1.3.12). Genes: SAMN04490244_11298 (A0A1H9WRE8)
  alpha,alpha-trehalose 6-phosphate + H2O = alpha,alpha-trehalose + phosphate [RHEA:23420]
Other members. Genes: SAMN04490244_10320 (A0A1H9S6E3)

Pathway: trehalose biosynthesis (glycan biosynthesis) in Tranquillimonas rosea.
